One subsystem of AGORA2 Sediminibacterium salmoneum NBRC 103935, a genome-scale metabolic model of Sediminibacterium salmoneum NBRC 103935, version 2.01: 34 reactions and 26 genes.

1. (R)-2,3-Dihydroxy-3-methylpentanoate:NADP+ oxidoreductase, EC 1.1.1.86
   (R)-2,3-Dihydroxy-3-methylpentanoate + NADP+ ⇌ (R)-3-Hydroxy-3-methyl-2-oxopentanoate + H+ + NADPH  (cytosol)
   Genes: P767_RS0112710

2. (S)-2-Aceto-2-hydroxybutanoate isomerase, EC 1.1.1.86, 5.4.99.3
   (S)-2-Aceto-2-hydroxybutanoate ⇌ (R)-3-Hydroxy-3-methyl-2-oxopentanoate  (cytosol)
   Genes: P767_RS0112710

3. (S)-2-methylbutanoyl-CoA:enzyme N6-(dihydrolipoyl)lysine S-(2-methylbutanoyl)transferase, EC 2.3.1.168
   2-methylbutanoyl-CoA(4-) + dihydrolipoamide ⇌ S-(2-Methylbutanoyl)-dihydrolipoamide + CoA  (cytosol)
   Genes: P767_RS0104485

4. 3-methylbutanoyl-CoA:enzyme N6-(dihydrolipoyl)lysine, EC 2.3.1.168
   dihydrolipoamide + Isovaleryl-CoA ⇌ S-(2-Methylbutanoyl)-dihydrolipoamide + CoA  (cytosol)
   Genes: P767_RS0104485

5. LPAMMBT2, EC 1.2.4.4
   2-Methyl-1-hydroxybutyl-TPP + lipoamide ⇌ S-(2-Methylbutanoyl)-dihydrolipoamide + Thiamine diphosphate  (cytosol)
   Genes: (P767_RS0114585 or P767_RS0100500 or P767_RS0113490) and (P767_RS0114585 or P767_RS0100500 or P767_RS0113490)

6. Branched-chain alpha-keto acid dehydrogenase, E1 component, beta subunit (EC 1.2.4.4)
   3-methyl-2-oxobutanoate + H+ + Thiamine diphosphate → 2-Methyl-1-hydroxypropyl-TPP + CO2  (cytosol)
   Genes: (P767_RS0114585 or P767_RS0100500 or P767_RS0113490) and (P767_RS0100500 or P767_RS0113490 or P767_RS0114585)

7. LPAMMPT, EC 1.2.4.4
   2-Methyl-1-hydroxypropyl-TPP + lipoamide ⇌ S-(2-Methylpropanoyl)-dihydrolipoamide + Thiamine diphosphate  (cytosol)
   Genes: (P767_RS0114585 or P767_RS0113490 or P767_RS0100500) and (P767_RS0113490 or P767_RS0100500 or P767_RS0114585)

8. 2-methylpropanoyl-coa[c]:enzyme N6-(dihydrolipoyl)lysine, EC 2.3.1.168
   dihydrolipoamide + isobutyryl-CoA(4-) ⇌ S-(2-Methylpropanoyl)-dihydrolipoamide + CoA  (cytosol)
   Genes: P767_RS0104485

9. 3 methyl 2 oxopentanoate decarboxylase, EC 1.2.4.4
   3-methyl-2-oxopentanoate + H+ + Thiamine diphosphate → 2-Methyl-1-hydroxybutyl-TPP + CO2  (cytosol)
   Genes: (P767_RS0100500 or P767_RS0113490 or P767_RS0114585) and (P767_RS0114585 or P767_RS0100500 or P767_RS0113490)

10. 4-methyl-2-oxopentanoate decarboxylase, EC 1.2.4.4
   4-methyl-2-oxopentanoate + H+ + Thiamine diphosphate → 3-Methyl-1-hydroxybutyl-TPP + CO2  (cytosol)
   Genes: (P767_RS0114585 or P767_RS0113490 or P767_RS0100500) and (P767_RS0114585 or P767_RS0100500 or P767_RS0113490)

11. LPAMMBT, EC 1.2.4.4
   3-Methyl-1-hydroxybutyl-TPP + lipoamide ⇌ S-(3-Methylbutanoyl)-dihydrolipoamide + Thiamine diphosphate  (cytosol)
   Genes: (P767_RS0113490 or P767_RS0100500 or P767_RS0114585) and (P767_RS0100500 or P767_RS0113490 or P767_RS0114585)

12. (S)-2-Aceto-2-hydroxybutanoate pyruvate-lyase (carboxylating), EC 2.2.1.6
   2-Oxobutanoate + Hydroxy ethyl Thiamin diphosphate ⇌ (S)-2-Aceto-2-hydroxybutanoate + Thiamine diphosphate  (cytosol)
   Genes: P767_RS0112705 and P767_RS0112700

13. pyruvatethiamin diphosphate acetaldehydetransferase, EC 2.2.1.6
   H+ + Pyruvate + Thiamine diphosphate → CO2 + Hydroxy ethyl Thiamin diphosphate  (cytosol)
   Genes: (P767_RS0112705 and P767_RS0112700) or (P767_RS0101795 and P767_RS0104775)

14. 2-Acetolactate pyruvate-lyase (carboxylating), EC 2.2.1.6
   (S)-2-Acetolactate + Thiamine diphosphate ⇌ Hydroxy ethyl Thiamin diphosphate + Pyruvate  (cytosol)
   Genes: P767_RS0112700 and P767_RS0112705

15. Lipoamide synthase, EC 1.2.4.1
   S-Acetyldihydrolipoamide + Thiamine diphosphate → Hydroxy ethyl Thiamin diphosphate + lipoamide  (cytosol)
   Genes: P767_RS0104775 and P767_RS0101795

16. (S)-2-methylbutanoyl-CoA:oxygen 2,3-oxidoreductase, EC 1.3.8.1
   2 2-methylbutanoyl-CoA(4-) + O2 → 2 2-methylcrotonoyl-CoA(4-) + 2 H2O  (cytosol)
   Genes: (P767_RS0113035 or P767_RS0114005) or P767_RS0104105

17. acyl-CoA dehydrogenase (Isobutiryl-CoA), EC 1.3.8.1
   2 isobutyryl-CoA(4-) + O2 → 2 2-Methylprop-2-enoyl-CoA + 2 H2O  (cytosol)
   Genes: P767_RS0104105

18. dihydroxy-acid dehydratase (2,3-dihydroxy-3-methylbutanoate), EC 4.2.1.9
   (R)-2,3-Dihydroxy-3-methylbutanoate → 3-methyl-2-oxobutanoate + H2O  (cytosol)
   Genes: P767_RS0112695

19. 3-methyl-2-oxobutanoate synthase, EC 2.3.3.13, 4.1.3.12
   3-Carboxy-3-hydroxy-4-methylpentanoate + CoA + H+ ⇌ 3-methyl-2-oxobutanoate + Acetyl-CoA + H2O  (cytosol)
   Genes: P767_RS17035

20. Valine Transaminase, EC 2.6.1.42, 2.6.1.6
   2-Oxoglutarate + L-valine ⇌ 3-methyl-2-oxobutanoate + L-glutamate  (cytosol)
   Genes: P767_RS0112690 or P767_RS0106895

21. Isoleucine Transaminase, EC 2.6.1.42
   2-Oxoglutarate + L-isoleucine ⇌ 3-methyl-2-oxopentanoate + L-glutamate  (cytosol)
   Genes: P767_RS0112690 or P767_RS0106895

22. Leucine Transaminase, EC 2.6.1.42, 2.6.1.6, 2.6.1.67
   2-Oxoglutarate + L-leucine ⇌ 4-methyl-2-oxopentanoate + L-glutamate  (cytosol)
   Genes: P767_RS0106895 or P767_RS0112690

23. Dihydroxy-acid dehydratase (2,3-dihydroxy-3-methylpentanoate), EC 4.2.1.9
   (R)-2,3-Dihydroxy-3-methylpentanoate → 3-methyl-2-oxopentanoate + H2O  (cytosol)
   Genes: P767_RS0112695

24. 3 hydroxyisobutyrate dehydrogenase, EC 1.1.1.31
   3-hydroxy-2-methylpropanoate + NAD+ → 2-methyl-3-oxopropanoate + H+ + NADH  (cytosol)
   Genes: P767_RS0107445

25. 3-isopropylmalate dehydrogenase (EC 1.1.1.85)
   3-Carboxy-2-hydroxy-4-methylpentanoate + NAD+ ⇌ 3-Carboxy-4-methyl-2-oxopentanoate + H+ + NADH  (cytosol)
   Genes: P767_RS0112685

26. 3-isopropylmalate dehydratase, EC 4.2.1.33
   3-Carboxy-2-hydroxy-4-methylpentanoate ⇌ 2-Isopropylmaleate + H2O  (cytosol)
   Genes: P767_RS0112680 or P767_RS0112675 or (P767_RS0112675 and P767_RS0112680)

27. 2-isopropylmalate hydratase, EC 4.2.1.33
   2-Isopropylmaleate + H2O ⇌ 3-Carboxy-3-hydroxy-4-methylpentanoate  (cytosol)
   Genes: P767_RS0112680 or P767_RS0112675 or (P767_RS0112680 and P767_RS0112675)

28. ketol-acid reductoisomerase (2,3-dihydroxy-3-methylbutanoate), EC 1.1.1.86
   (R)-2,3-Dihydroxy-3-methylbutanoate + NADP+ ⇌ (S)-2-Acetolactate + H+ + NADPH  (cytosol)
   Genes: P767_RS0112710

29. (S)-2-Acetolactate isomerase, EC 5.4.99.3, 1.1.1.86
   (S)-2-Acetolactate ⇌ 2-Oxo-3-hydroxyisovalerate  (cytosol)
   Genes: P767_RS0112710

30. ketol-acid reductoisomerase (2,3-dihydroxy-3-methylbutanoate), EC 1.1.1.86
   (R)-2,3-Dihydroxy-3-methylbutanoate + NADP+ ⇌ 2-Oxo-3-hydroxyisovalerate + H+ + NADPH  (cytosol)
   Genes: P767_RS0112710

31. 2-Methylacetyl-CoA thiolase, EC 2.3.1.16
   2-methylacetoacetyl-CoA(4-) + CoA → Acetyl-CoA + Propanoyl-CoA  (cytosol)
   Genes: P767_RS0108820 or P767_RS0113600

32. Methylcrotonyl-CoA carboxylase, EC 6.4.1.4
   3-methylbut-2-enoyl-CoA(4-) + ATP + Bicarbonate ⇌ trans-3-methylglutaconyl-CoA(5-) + ADP + H+ + phosphate  (cytosol)
   Genes: P767_RS0105595 and unknown gene

33. (S)-3-Hydroxy-3-methylglutaryl-CoA hydro-lyase, EC 4.2.1.18
   Hydroxymethylglutaryl-CoA ⇌ trans-3-methylglutaconyl-CoA(5-) + H2O  (cytosol)
   Genes: P767_RS0111740

34. 3-oxoacid CoA-transferase (Succinyl-CoA: acetoacetate), EC 2.8.3.5
   Acetoacetate + Succinyl-CoA → Acetoacetyl-CoA + Succinate  (cytosol)
   Genes: P767_RS0106700 or P767_RS0106705

Genes: P767_RS0112710, P767_RS0104485, P767_RS0114585, P767_RS0100500, P767_RS0113490, P767_RS17035, P767_RS0112705, P767_RS0112700, P767_RS0101795, P767_RS0104775, P767_RS0113035, P767_RS0114005, P767_RS0104105, P767_RS0112695, P767_RS0107445, P767_RS0112690, P767_RS0106895, P767_RS0112685, P767_RS0112680, P767_RS0112675, P767_RS0108820, P767_RS0113600, P767_RS0105595, P767_RS0111740, P767_RS0106700, P767_RS0106705

Subsystem: Valine, leucine, and isoleucine metabolism